# Carbohydrate metabolism > oxidative pentose phosphate pathway > oxidative phase > 6-phosphogluconate dehydrogenase

Organism: Triticum turgidum
Source: MapMan bin assignment (PLAZA 5.0)

Genes assigned to this bin (6):
TRITD1Av1G203880, TRITD1Bv1G198650, TRITD3Bv1G270260, TRITD7Av1G001090, TRITD7Av1G007490, TRITD7Av1G026880

Identifier: 3.9.1.3
Parent bin: Carbohydrate metabolism > oxidative pentose phosphate pathway > oxidative phase
